EMBL GEMs Coprothermobacter proteolyticus DSM 5265: Tyrosine, Tryptophan, and Phenylalanine Metabolism
Organism: Coprothermobacter proteolyticus DSM 5265
9 reactions and 10 genes.
The model file names no subsystems; reactions are grouped by the subsystem or pathway that their identifiers have in BiGG, VMH, KEGG or MetaCyc, so a group may be only a fragment of its pathway.

1. Indole 3 pyruvate decarboxylase, EC 4.1.1.74
   H+ + Indolepyruvate ⇌ CO2 + Indole 3 acetaldehyde  (cytosol)

2. Phenylalanine transaminase, EC 2.6.1.9
   2-Oxoglutarate + L-Phenylalanine ⇌ L-Glutamate + Phenylpyruvate  (cytosol)
   Genes: WP_012543646.1 or WP_012544032.1 or WP_012544317.1

3. Tyrosine transaminase, EC 2.6.1.1, 2.6.1.5, 2.6.1.57
   2-Oxoglutarate + L-Tyrosine ⇌ 3-(4-Hydroxyphenyl)pyruvate + L-Glutamate  (cytosol)
   Genes: WP_012544032.1 or WP_012544317.1

4. Indolepyruvate ferredoxin oxidoreductase (phenylpyvurate)
   Coenzyme A + Phenylpyruvate + Ferredoxin (oxidized form 4:2) ⇌ CO2 + H+ + Phenylacetyl-CoA + Ferredoxin (reduced form 4:2)  (cytosol)
   Genes: WP_012543710.1 and WP_012543807.1 and WP_012543923.1 and WP_012544496.1

5. Quinate dehydrogenase, EC 1.1.1.282
   Nicotinamide adenine dinucleotide + Quinate ⇌ 3-Dehydroquinate + 2 H+ + Nicotinamide adenine dinucleotide - reduced  (cytosol)

6. 3-dehydroquinate dehydratase, irreversible, EC 4.2.1.10
   3-Dehydroquinate → 3-Dehydroshikimate + H2O  (cytosol)
   Genes: WP_012544256.1

7. Shikimate dehydrogenase, EC 1.1.1.282
   3-Dehydroshikimate + H+ + Nicotinamide adenine dinucleotide phosphate - reduced ⇌ Nicotinamide adenine dinucleotide phosphate + Shikimate  (cytosol)

8. Tryptophanase (L-tryptophan), EC 4.1.99.1
   H2O + L-Tryptophan ⇌ Indole + Ammonium + Pyruvate  (cytosol)
   Genes: WP_012544862.1

9. Tryptophan synthase (indole), EC 4.2.1.20
   Indole + L-Serine → H2O + L-Tryptophan  (cytosol)
   Genes: WP_012544618.1